Cell cycle organisation > mitosis and meiosis > meiotic recombination > meiotic crossover > FANCM-MHF DNA remodeling complex
Durio zibethinus, MapMan bin assignment (PLAZA 5.0)

Identifier: 13.3.5.5.4
Parent bin: Cell cycle organisation > mitosis and meiosis > meiotic recombination > meiotic crossover
Child terms with annotated genes: Cell cycle organisation > mitosis and meiosis > meiotic recombination > meiotic crossover > FANCM-MHF DNA remodeling complex > DNA translocase component FANCM (1); Cell cycle organisation > mitosis and meiosis > meiotic recombination > meiotic crossover > FANCM-MHF DNA remodeling complex > component MHF1 (1); Cell cycle organisation > mitosis and meiosis > meiotic recombination > meiotic crossover > FANCM-MHF DNA remodeling complex > component MHF2 (2)

Cell cycle organisation > mitosis and meiosis > meiotic recombination > meiotic crossover > FANCM-MHF DNA remodeling complex > DNA translocase component FANCM (1):
Duzib177G0087

Cell cycle organisation > mitosis and meiosis > meiotic recombination > meiotic crossover > FANCM-MHF DNA remodeling complex > component MHF1 (1):
- Duzib068G0404

Cell cycle organisation > mitosis and meiosis > meiotic recombination > meiotic crossover > FANCM-MHF DNA remodeling complex > component MHF2 (2):
- Duzib068G0271
- Duzib205G1420
